EMBL GEMs Duganella sacchari Sac 22: Membrane Metabolism
Organism: Duganella sacchari Sac 22
10 reactions and 4 genes.
The model file names no subsystems; reactions are grouped by the subsystem or pathway that their identifiers have in BiGG, VMH, KEGG or MetaCyc, so a group may be only a fragment of its pathway.

1. FASm220
   3 H+ + (S)-Methylmalonyl-CoA + 2 NADPH + Arachidic acid → CO2 + CoA + H2O + 2 NADP+ + Methyl behenic acid  (cytosol)
   Genes: WP_072782044.1

2. FASm240
   3 H+ + (S)-Methylmalonyl-CoA + 2 NADPH + Methyl behenic acid → CO2 + CoA + H2O + 2 NADP+ + Dimethyl lignoceric acid  (cytosol)
   Genes: WP_072782044.1

3. FASm260
   3 H+ + (S)-Methylmalonyl-CoA + 2 NADPH + Dimethyl lignoceric acid → CO2 + CoA + H2O + 2 NADP+ + Tri-methyl hexacosanoate  (cytosol)
   Genes: WP_072782044.1

4. FASm280
   3 H+ + (S)-Methylmalonyl-CoA + 2 NADPH + Tri-methyl hexacosanoate → CO2 + CoA + H2O + 2 NADP+ + Tetra-methyl octacosanoate  (cytosol)
   Genes: WP_072782044.1

5. PDIMAS
   2 H+ + 2 Tetra-methyl octacosanoate + Phthiocerol A → 2 H2O + Phthiocerol dimycocerosate A (Mtb)  (cytosol)

6. GGLUCT2
   5 L Glutamyl L alanine → L-Alanine + 5-Oxoproline  (cytosol)

7. PREPTHS
   14 H+ + 2 Malonyl-CoA + 2 (S)-Methylmalonyl-CoA + 10 NADPH + Eicosanoyl-ACP (n-C20:0) → 2 CO2 + 4 CoA + 5 H2O + 10 NADP+ + Phthiocerol precursor bound ACP  (cytosol)
   Genes: WP_072782042.1 and WP_072782044.1 and WP_072782447.1

8. PREPHACPH
   H2O + Phthiocerol precursor bound ACP → Acyl carrier protein + H+ + Phthiocerol precursor  (cytosol)
   Genes: WP_084560001.1

9. PHTHDLS
   H+ + Phthiocerol precursor → CO2 + Phthiodolone  (cytosol)

10. PHTHS
   S-Adenosyl-L-methionine + NADPH + Phthiodolone → S-Adenosyl-L-homocysteine + NADP+ + Phthiocerol A  (cytosol)

Genes: WP_072782044.1, WP_084560001.1, WP_072782042.1, WP_072782447.1